L-arginine degradation via ADI pathway in Vibrio galatheae

Class: Amino-acid degradation. Proteins placed by automatic annotation (unreviewed entries).

Sub-pathway: carbamoyl phosphate from L-arginine
Step 1 of 2: arginine deiminase (EC 3.5.3.6). Genes: arcA (TW81_15350, A0A0F4NJ17), arcA (TW81_05285, A0A0F4NMW6)
  L-arginine + H2O = L-citrulline + NH4(+) [RHEA:19597]
